Glycosylphosphatidylinositol (GPI)-anchor biosynthesis - Mirounga leonina (Southern elephant seal)
KEGG pathway mlx00563
Organism: Mirounga leonina (Southern elephant seal) (Eukaryotes > Animals > Mammals > Carnivora)
Derived from the reference map by orthology, which does not show that the pathway is active here.
Class: Metabolism > Glycan biosynthesis and metabolism

Cell surface proteins can be attached to the cell membrane via the glycolipid structure called glycosylphosphatidylinositol (GPI) anchor. Hundreds of GPI-anchored proteins have been identified in many eukaryotes ranging from protozoa and fungi to mammals. All protein-linked GPI anchors share a common core structure, characterized by the substructure Man (a1-4) GlcN (a1-6) myo-inositol-1P-lipid. Biosynthesis of GPI anchors proceeds in three stages: (i) preassembly of a GPI precursor in the ER membrane, (ii) attachment of the GPI to the C-terminus of a newly synthesized protein in the lumen of the ER, and (iii) lipid remodeling and/or carbohydrate side-chain modifications in the ER and the Golgi. Defects of GPI anchor biosynthesis gene result in a genetic disorder, paroxysmal nocturnal hemoglobinuria.

GPI-anchor biosynthesis, core oligosaccharide (module M00065, complete in this genome):
1) 1-Phosphatidyl-D-myo-inositol => (GlcNAc)1 (Ino-P)1. UDP-N-acetyl-D-glucosamine + 1-Phosphatidyl-D-myo-inositol <=> UDP + G00143 (R05916, EC 2.4.1.198). Catalysed by phosphatidylinositol N-acetylglucosaminyltransferase subunit A: PIGA (118006920); phosphatidylinositol N-acetylglucosaminyltransferase subunit H: PIGH (118002049); phosphatidylinositol N-acetylglucosaminyltransferase subunit C: PIGC (118014472); phosphatidylinositol N-acetylglucosaminyltransferase subunit Q: PIGQ (118021660); phosphatidylinositol N-acetylglucosaminyltransferase subunit P: 117999077, PIGP (118000434), 118001025, 118012845, 118020179; dolichol phosphate-mannose biosynthesis regulatory protein: DPM2 (118017642); phosphatidylinositol N-acetylglucosaminyltransferase subunit Y: 117997436, 117999674, PIGY (118010342).
2) (GlcNAc)1 (Ino-P)1 => (GlcN)1 (Ino-P)1. G00143 + H2O <=> G00144 + Acetate (R05917, EC 3.5.1.89). Catalysed by N-acetylglucosaminylphosphatidylinositol deacetylase: PIGL (118000112).
3) (GlcN)1 (Ino-P)1 => (GlcN)1 (Ino(acyl)-P)1. G00144 + Palmitoyl-CoA <=> G00145 + CoA (R05918, EC 2.3.-.-). Catalysed by glucosaminylphosphatidylinositol acyltransferase: PIGW (118024659).
4) (GlcN)1 (Ino(acyl)-P)1 => (GlcN)1 (Ino(acyl)-P)1 (Man)1. Dolichyl phosphate D-mannose + G00145 <=> Dolichyl phosphate + G00146 (R05919, EC 2.4.1.-). Catalysed by GPI mannosyltransferase 1 subunit M: PIGM (118013973); GPI mannosyltransferase 1 subunit X: PIGX (118000831).
5) (GlcN)1 (Ino(acyl)-P)1 (Man)1 <=> (GlcN)1 (Ino(acyl)-P)1 (Man)2. G00146 + Dolichyl phosphate D-mannose <=> G13128 + Dolichyl phosphate (R12350, EC 2.4.1.-). Catalysed by GPI mannosyltransferase 2: PIGV (118019831).
6) (GlcN)1 (Ino(acyl)-P)1 (Man)2 <=> (GlcN)1 (Ino(acyl)-P)1 (Man)2 (EtN)1 (P)1. G13128 + Phosphatidylethanolamine <=> G00148 + 1,2-Diacyl-sn-glycerol (R12351, EC 2.7.-.-). Catalysed by GPI ethanolamine phosphate transferase 1: PIGN (118004677).
7) (GlcN)1 (Ino(acyl)-P)1 (Man)2 (EtN)1 (P)1 => (GlcN)1 (Ino(acyl)-P)1 (Man)3 (EtN)1 (P)1. Dolichyl phosphate D-mannose + G00148 <=> Dolichyl phosphate + G00149 (R05922, EC 2.4.1.-). Catalysed by GPI mannosyltransferase 3: PIGB (118003103).
8) (GlcN)1 (Ino(acyl)-P)1 (Man)3 (EtN)1 (P)1 => (GlcN)1 (Ino(acyl)-P)1 (Man)3 (EtN)2 (P)2. Phosphatidylethanolamine + G00149 <=> 1,2-Diacyl-sn-glycerol + G13044 (R08107, EC 2.7.-.-). Catalysed by GPI ethanolamine phosphate transferase 2/3 subunit F: 118002133, PIGF (118008172); GPI ethanolamine phosphate transferase 3 subunit O: PIGO (118017984).
9) (GlcN)1 (Ino(acyl)-P)1 (Man)3 (EtN)2 (P)2 => (GlcN)1 (Ino(acyl)-P)1 (Man)3 (EtN)3 (P)3. Phosphatidylethanolamine + G13044 <=> 1,2-Diacyl-sn-glycerol + G13152 (R12702, EC 2.7.-.-). Catalysed by GPI ethanolamine phosphate transferase 2/3 subunit F: 118002133, PIGF; ethanolamine phosphate transferase 2 subunit G: PIGG (118010825).

GPI-anchor remodeling (module M00983, complete in this genome):
1) C22970 => C22971. C22970 + H2O <=> C22971 + Hexadecanoic acid (R13398, EC 3.-.-.-). Catalysed by GPI inositol-deacylase: PGAP1 (118012185).
2) C22971 => C22963. C22971 + H2O <=> C22963 + Ethanolamine phosphate (R13399, EC 3.1.-.-). Catalysed by ethanolamine phosphate phosphodiesterase: MPPE1 (118026437).
3) C22963 => C22964. C22963 + H2O <=> C22964 + Unsaturated fatty acid (R13394, EC 3.1.1.-). Catalysed by post-GPI attachment to proteins factor 3: PGAP3 (118024845).
4) C22964 => C22965. C22964 + Stearoyl-CoA <=> C22965 + CoA (R13396, EC 2.3.1.-). Catalysed by post-GPI attachment to proteins factor 2: PGAP2 (118003866).

Further reactions:
  (GlcN)1 (Ino-P)1 => 6-(alpha-D-glucosaminyl)-1D-myo-inositol. G00144 + H2O <=> 6-(alpha-D-glucosaminyl)-1D-myo-inositol + Phosphatidate (R06623, EC 3.1.4.50). Catalysed by glycosylphosphatidylinositol phospholipase D: GPLD1 (118027226).
  Dolichyl phosphate D-mannose + (GlcN)1 (Ino(acyl)-P)1 (Man)3 (EtN)1 (P)1 => (GlcN)1 (Ino(acyl)-P)1 (Man)4 (EtN)1 (P)1. Dolichyl phosphate D-mannose + G00149 <=> Dolichyl phosphate + G00140 (R07129, EC 2.4.1.-). Catalysed by GPI mannosyltransferase 4: PIGZ (118006969).
  (GlcN)1 (Ino(acyl)-P)1 (Man)4 (EtN)1 (P)1 + Phosphatidylethanolamine => (GlcN)1 (Ino(acyl)-P)1 (Man)4 (EtN)2 (P)2. Phosphatidylethanolamine + G00140 <=> 1,2-Diacyl-sn-glycerol + G00141 (R05923, EC 2.7.-.-). Catalysed by GPI ethanolamine phosphate transferase 2/3 subunit F: 118002133, PIGF; GPI ethanolamine phosphate transferase 3 subunit O: PIGO.
  (GlcN)1 (Ino(acyl)-P)1 (Man)4 (EtN)2 (P)2 + Phosphatidylethanolamine => (GlcN)1 (Ino(acyl)-P)1 (Man)4 (EtN)3 (P)3. Phosphatidylethanolamine + G00141 <=> 1,2-Diacyl-sn-glycerol + G00151 (R05924, EC 2.7.-.-). Catalysed by GPI ethanolamine phosphate transferase 2/3 subunit F: 118002133, PIGF; ethanolamine phosphate transferase 2 subunit G: PIGG.
  C22972 => Hexadecanoic acid + C22966. C22972 + H2O <=> C22966 + Hexadecanoic acid (R12687, EC 3.-.-.-). Catalysed by GPI inositol-deacylase: PGAP1.
  C22966 => C22967. C22966 + H2O <=> C22967 + Unsaturated fatty acid (R13395, EC 3.1.1.-). Catalysed by post-GPI attachment to proteins factor 3: PGAP3.
  (GlcN)1 (Man)3 (EtN)2 (P)2 (protein)1 (Ino-P)1 => (GalNAc)1 (GlcN)1 (Man)3 (EtN)2 (P)2 (protein)1 (Ino-P)1. UDP-N-acetyl-D-galactosamine + G13046 <=> UDP + G13350 (R13390). Catalysed by post-GPI attachment to proteins factor 4: PGAP4 (118017877).
  (GalNAc)1 (GlcN)1 (Man)3 (EtN)2 (P)2 (protein)1 (Ino-P)1 => (Gal)1 (GalNAc)1 (GlcN)1 (Man)3 (EtN)2 (P)2 (protein)1 (Ino-P)1. UDP-D-galactose + G13350 <=> UDP + G13351 (R13391, EC 2.4.1.62). Catalysed by ganglioside galactosyltransferase: B3GALT4 (118001290).

Other genes on the map:
  PIGU (118011398): phosphatidylinositol glycan anchor biosynthesis class U protein isoform X1 [K05293]
  PIGT (118011533): GPI transamidase component PIG-T isoform X1 [K05292]
  GPAA1 (118015297): glycosylphosphatidylinositol anchor attachment 1 protein [K05289]
  PIGK (118019251): GPI-anchor transamidase [K05290]
  PIGS (118025290): GPI transamidase component PIG-S [K05291]

Compounds on the reference map, across all species:
Palmitoyl-CoA; Hexadecanoic acid; Ethanolamine phosphate; Phosphatidylethanolamine; Stearoyl-CoA; 1-Phosphatidyl-D-myo-inositol; Cerotoyl-CoA; C22963; C22964; C22965; C22966; C22967; C22968; C22970; C22971; C22972; (GlcN)1 (Ino(acyl)-P)1 (Man)4 (EtN)1 (P)1; (GlcN)1 (Ino(acyl)-P)1 (Man)4 (EtN)2 (P)2; (GlcN)1 (Ino(acyl)-P)1 (Man)4 (EtN)3 (P)3 (protein)1; (GlcNAc)1 (Ino-P)1; (GlcN)1 (Ino-P)1; (GlcN)1 (Ino(acyl)-P)1; (GlcN)1 (Ino(acyl)-P)1 (Man)1; (GlcN)1 (Ino(acyl)-P)1 (Man)2 (EtN)1 (P)1; (GlcN)1 (Ino(acyl)-P)1 (Man)3 (EtN)1 (P)1; (GlcN)1 (Ino(acyl)-P)1 (Man)4 (EtN)3 (P)3; UDP-N-acetyl-D-glucosamine; Dolichyl phosphate D-mannose; 6-(alpha-D-glucosaminyl)-1D-myo-inositol; (GlcN)1 (Ino(acyl)-P)1 (Man)3 (EtN)2 (P)2; (GlcN)1 (Man)3 (EtN)2 (P)2 (protein)1 (Ino-P)1; (GlcN)1 (Ino(acyl)-P)1 (Man)2; (GlcN)1 (Ino(acyl)-P)1 (Man)3 (EtN)3 (P)3 (protein)1; (GlcN)1 (Man)3 (EtN)3 (P)3 (protein)1 (Ino-P)1; (GlcN)1 (Ino(acyl)-P)1 (Man)3 (EtN)3 (P)3; (GalNAc)1 (GlcN)1 (Man)3 (EtN)2 (P)2 (protein)1 (Ino-P)1; (Gal)1 (GalNAc)1 (GlcN)1 (Man)3 (EtN)2 (P)2 (protein)1 (Ino-P)1; (Gal)1 (GalNAc)1 (GlcN)1 (Man)3 (Neu5Ac)1 (EtN)2 (P)2 (protein)1 (Ino-P)1; (GlcN)1 (Man)4 (EtN)3 (P)3 (protein)1 (Ino-P)1; (GlcN)1 (Man)4 (EtN)3 (P)3 (protein)1 (Cer)1 (Ino-P)1; (GlcN)1 (Man)4 (EtN)2 (P)2 (protein)1 (Cer)1 (Ino-P)1; (GlcN)1 (Man)4 (EtN)1 (P)1 (protein)1 (Cer)1 (Ino-P)1; (GlcN)1 (Man)5 (EtN)1 (P)1 (protein)1 (Cer)1 (Ino-P)1; (GlcN)1 (Man)4 (EtN)2 (P)2 (protein)1 (Ino-P)1; (GlcN)1 (Man)4 (EtN)1 (P)1 (protein)1 (Ino-P)1

Modules complete in this genome:
  GPI-anchor biosynthesis, core oligosaccharide (M00065)
  GPI-anchor remodeling (M00983)

Related pathways:
  N-Glycan biosynthesis; Glycerophospholipid metabolism
